AGORA2 Anaerotruncus colihominis ERR2221105: Pentose phosphate pathway
Organism: Anaerotruncus colihominis ERR2221105
18 reactions and 37 genes.

1. Deoxyribokinase (DRBK), EC 2.7.1.15
   ATP + 2-deoxy-D-ribose → 2-deoxy-D-ribose 5-phosphate(2-) + ADP + H+  (cytosol)
   Genes: ERR2221105.contigs.RAST.CDS.3622 or ERR2221105.contigs.RAST.CDS.1412 or ERR2221105.contigs.RAST.CDS.1989 or ERR2221105.contigs.RAST.CDS.2822 or ERR2221105.contigs.RAST.CDS.3292

2. 2-Deoxy-D-ribose-5-phosphate acetaldehyde-lyase (DRPAr), EC 4.1.2.4
   2-deoxy-D-ribose 5-phosphate(2-) ⇌ Acetaldehyde + Glyceraldehyde 3-phosphate  (cytosol)
   Genes: ERR2221105.contigs.RAST.CDS.3695 or ERR2221105.contigs.RAST.CDS.2124

3. Transaldolase (TALA), EC 2.2.1.2
   Glyceraldehyde 3-phosphate + Sedoheptulose 7-phosphate ⇌ D-Erythrose 4-phosphate + D-Fructose 6-phosphate  (cytosol)
   Genes: ERR2221105.contigs.RAST.CDS.1754

4. Sedoheptulose 1,7-bisphosphate D-glyceraldehyde-3-phosphate-lyase (FBA3), EC 4.1.2.13
   Sedoheptulose 1,7-bisphosphate ⇌ Dihydroxyacetone phosphate + D-Erythrose 4-phosphate  (cytosol)
   Genes: ERR2221105.contigs.RAST.CDS.709 or ERR2221105.contigs.RAST.CDS.2111 or ERR2221105.contigs.RAST.CDS.2591

5. Transketolase (TKT2), EC 2.2.1.1
   D-Erythrose 4-phosphate + D-xylulose 5-phosphate(2-) ⇌ D-Fructose 6-phosphate + Glyceraldehyde 3-phosphate  (cytosol)
   Genes: (ERR2221105.contigs.RAST.CDS.935 or ERR2221105.contigs.RAST.CDS.3690 or ERR2221105.contigs.RAST.CDS.3856 or ERR2221105.contigs.RAST.CDS.2618) or (ERR2221105.contigs.RAST.CDS.3691 or ERR2221105.contigs.RAST.CDS.934 or ERR2221105.contigs.RAST.CDS.2617 or ERR2221105.contigs.RAST.CDS.3857)

6. Transketolase (TKT1), EC 2.2.1.1
   alpha-D-Ribose 5-phosphate + D-xylulose 5-phosphate(2-) ⇌ Glyceraldehyde 3-phosphate + Sedoheptulose 7-phosphate  (cytosol)
   Genes: (ERR2221105.contigs.RAST.CDS.2618 or ERR2221105.contigs.RAST.CDS.935 or ERR2221105.contigs.RAST.CDS.3856 or ERR2221105.contigs.RAST.CDS.3690) or (ERR2221105.contigs.RAST.CDS.934 or ERR2221105.contigs.RAST.CDS.2617 or ERR2221105.contigs.RAST.CDS.3691 or ERR2221105.contigs.RAST.CDS.3857)

7. ATPSedoheptulose 7-phosphate 1-phosphotransferase (PFK_3), EC 2.7.1.11
   ATP + Sedoheptulose 7-phosphate → ADP + H+ + Sedoheptulose 1,7-bisphosphate  (cytosol)
   Genes: ERR2221105.contigs.RAST.CDS.4078 or ERR2221105.contigs.RAST.CDS.376

8. 2-Deoxy-D-Ribose 1-Phosphate 1, 5-Phosphomutase Ec:5.4.2.7 (r0570)
   2-Deoxy-D-ribose 1-phosphate ⇌ 2-deoxy-D-ribose 5-phosphate(2-)  (cytosol)
   Genes: ERR2221105.contigs.RAST.CDS.1227

9. 2-dehydro-3-deoxy-phosphogluconate aldolase (EDA), EC 4.1.2.14
   2-Dehydro-3-deoxy-D-gluconate 6-phosphate → Glyceraldehyde 3-phosphate + Pyruvate  (cytosol)

10. Gluconate dehydratase (GLCND), EC 4.2.1.39
   D-gluconate → 2-Dehydro-3-deoxy-D-gluconate + H2O  (cytosol)
   Genes: ERR2221105.contigs.RAST.CDS.1102 or ERR2221105.contigs.RAST.CDS.752

11. Phosphopentomutase (PPM), EC 5.4.2.-, 5.4.2.2, 5.4.2.7
   alpha-D-Ribose 1-phosphate ⇌ alpha-D-Ribose 5-phosphate  (cytosol)
   Genes: ERR2221105.contigs.RAST.CDS.1227

12. Phosphoribosylpyrophosphate Synthetase (PRPPS), EC 2.7.6.1
   ATP + alpha-D-Ribose 5-phosphate ⇌ AMP + H+ + 5-Phospho-alpha-D-ribose 1-diphosphate  (cytosol)
   Genes: ERR2221105.contigs.RAST.CDS.4028 or ERR2221105.contigs.RAST.CDS.3438

13. Ribose-5-Phosphate Isomerase (RPI), EC 5.3.1.6
   alpha-D-Ribose 5-phosphate ⇌ D-ribulose 5-phosphate(2-)  (cytosol)
   Genes: ERR2221105.contigs.RAST.CDS.3511 or ERR2221105.contigs.RAST.CDS.3447

14. Ribulose 5-Phosphate 3-Epimerase (RPE), EC 5.1.3.1
   D-ribulose 5-phosphate(2-) ⇌ D-xylulose 5-phosphate(2-)  (cytosol)
   Genes: ERR2221105.contigs.RAST.CDS.2219 or ERR2221105.contigs.RAST.CDS.3970

15. Ribokinase (RBK), EC 2.7.1.15
   ATP + D-ribose → ADP + H+ + alpha-D-Ribose 5-phosphate  (cytosol)
   Genes: ERR2221105.contigs.RAST.CDS.1412 or ERR2221105.contigs.RAST.CDS.1989 or ERR2221105.contigs.RAST.CDS.2822 or ERR2221105.contigs.RAST.CDS.3292 or ERR2221105.contigs.RAST.CDS.3622

16. D-Ribulokinase (RBK_D), EC 2.7.1.47
   ATP + D-ribulose → ADP + H+ + D-ribulose 5-phosphate(2-)  (cytosol)
   Genes: ERR2221105.contigs.RAST.CDS.3992

17. L-ribulokinase (L-ribulose) (RBK_L1), EC 2.7.1.16
   ATP + L-Ribulose → ADP + H+ + L-Ribulose 5-phosphate  (cytosol)
   Genes: ERR2221105.contigs.RAST.CDS.3992

18. Xylulokinase (XYLK), EC 2.7.1.17
   ATP + D-xylulose → ADP + H+ + D-xylulose 5-phosphate(2-)  (cytosol)
   Genes: ERR2221105.contigs.RAST.CDS.725 or ERR2221105.contigs.RAST.CDS.2280 or ERR2221105.contigs.RAST.CDS.3518 or ERR2221105.contigs.RAST.CDS.3688 or ERR2221105.contigs.RAST.CDS.3727 or ERR2221105.contigs.RAST.CDS.3865